Organism: Lampropedia puyangensis. Proteins placed by automatic annotation (unreviewed entries).

Sub-pathway: L-homoserine from L-aspartate
Step 1 of 3: aspartate kinase (EC 2.7.2.4). Genes: E9531_16145 (A0A4V4GQ13)
  L-aspartate + ATP = 4-phospho-L-aspartate + ADP [RHEA:23776]
Step 2 of 3: aspartate-semialdehyde dehydrogenase (EC 1.2.1.11). Genes: asd (E9531_11380, A0A4V4GQW7)
  L-aspartate 4-semialdehyde + phosphate + NADP(+) = 4-phospho-L-aspartate + NADPH + H(+) [RHEA:24284]

Sub-pathway: O-succinyl-L-homoserine from L-homoserine
Step 1 of 1: homoserine O-succinyltransferase (EC 2.3.1.46). Genes: metXS (E9531_09290, A0A4V4GRQ6)
  L-homoserine + succinyl-CoA = O-succinyl-L-homoserine + CoA [RHEA:22008]

Sub-pathway: L-homocysteine from O-succinyl-L-homoserine
Step 1 of 1. Genes: metZ (E9531_10145, A0A4S8F1B1)
  O-succinyl-L-homoserine + hydrogen sulfide = L-homocysteine + succinate [RHEA:27826]

Sub-pathway: L-methionine from L-homocysteine (MetH route)
Step 1 of 1: methionine synthase (EC 2.1.1.13). Genes: metH (E9531_02640, A0A4S8FCY4)
  (6S)-5-methyl-5,6,7,8-tetrahydrofolate + L-homocysteine = (6S)-5,6,7,8-tetrahydrofolate + L-methionine [RHEA:11172]

Not placed at a step:
Other members. Genes: E9531_02470 (A0A4S8FEC3)

Pathway: L-methionine biosynthesis via de novo pathway (amino-acid biosynthesis) in Lampropedia puyangensis.
